Glycolate biosynthesis in Serratia odorifera DSM 4582

Class: Organic acid metabolism. Proteins placed by automatic annotation (unreviewed entries).

Sub-pathway: glycolate from 2-phosphoglycolate
Step 1 of 1: phosphoglycolate phosphatase (EC 3.1.3.18). Genes: gph (HMPREF0758_1019, D4DYL9)
  2-phosphoglycolate + H2O = glycolate + phosphate [RHEA:14369]
